Lipoprotein biosynthesis (N-acyl transfer) in Bryocella elongata

Class: Protein modification. Proteins placed by automatic annotation (unreviewed entries).

Member: apolipoprotein N-acyltransferase (EC 2.3.1.269). Genes: lnt (SAMN05421819_0811, A0A1H5TZY5)
  N-terminal S-1,2-diacyl-sn-glyceryl-L-cysteinyl-[lipoprotein] + a glycerophospholipid = N-acyl-S-1,2-diacyl-sn-glyceryl-L-cysteinyl-[lipoprotein] + a 2-acyl-sn-glycero-3-phospholipid + H(+) [RHEA:48228]
